A KEGG organism pathway
Organism: Ruficoccus sp. ZRK36 (Prokaryotes > Bacteria > Verrucomicrobiota > Ruficoccus)
Genes are placed on KEGG's reference pathway by orthology. The organism may not use every step.
Only part of this genome's gene assignments is listed here.

Reaction sequence 1 (genes listed for only part of it):
(1) 5-Phospho-alpha-D-ribose 1-diphosphate <=> 1-(5-Phospho-D-ribosyl)-ATP. 1-(5-Phospho-D-ribosyl)-ATP + Diphosphate <=> ATP + 5-Phospho-alpha-D-ribose 1-diphosphate (R01071, EC 2.4.2.17). Catalysed by ATP phosphoribosyltransferase: hisG (K0V07_03425).
(2) 1-(5-Phospho-D-ribosyl)-ATP => Phosphoribosyl-AMP. Reaction R04035.
(3) Phosphoribosyl-AMP => 5-(5-Phospho-D-ribosylaminoformimino)-1-(5-phosphoribosyl)-imidazole-4-carboxamide. Reaction R04037.
(4) 5-(5-Phospho-D-ribosylaminoformimino)-1-(5-phosphoribosyl)-imidazole-4-carboxamide <=> N-(5'-Phospho-D-1'-ribulosylformimino)-5-amino-1-(5''-phospho-D-ribosyl)-4-imidazolecarboxamide (R04640, EC 5.3.1.16). Catalysed by phosphoribosylformimino-5-aminoimidazole carboxamide ribotide isomerase: hisA (K0V07_01285).
(5) N-(5'-Phospho-D-1'-ribulosylformimino)-5-amino-1-(5''-phospho-D-ribosyl)-4-imidazolecarboxamide => D-erythro-1-(Imidazol-4-yl)glycerol 3-phosphate. N-(5'-Phospho-D-1'-ribulosylformimino)-5-amino-1-(5''-phospho-D-ribosyl)-4-imidazolecarboxamide + L-Glutamine <=> D-erythro-1-(Imidazol-4-yl)glycerol 3-phosphate + 1-(5'-Phosphoribosyl)-5-amino-4-imidazolecarboxamide + L-Glutamate (R04558, EC 4.3.2.10). Catalysed by imidazole glycerol-phosphate synthase subunit HisF: hisF (K0V07_06005); imidazole glycerol-phosphate synthase subunit HisH: hisH (K0V07_10145).
(6) D-erythro-1-(Imidazol-4-yl)glycerol 3-phosphate => 3-(Imidazol-4-yl)-2-oxopropyl phosphate. D-erythro-1-(Imidazol-4-yl)glycerol 3-phosphate <=> 3-(Imidazol-4-yl)-2-oxopropyl phosphate + H2O (R03457, EC 4.2.1.19). Catalysed by imidazoleglycerol-phosphate dehydratase: hisB (K0V07_16230).
(7) 3-(Imidazol-4-yl)-2-oxopropyl phosphate <=> L-Histidinol phosphate. L-Histidinol phosphate + 2-Oxoglutarate <=> 3-(Imidazol-4-yl)-2-oxopropyl phosphate + L-Glutamate (R03243, EC 2.6.1.9). Catalysed by histidinol-phosphate aminotransferase: hisC (K0V07_04935), hisC (K0V07_16235).
(8) L-Histidinol phosphate => L-Histidinol. L-Histidinol phosphate + H2O <=> L-Histidinol + Orthophosphate (R03013, EC 3.1.3.15). Catalysed by histidinol-phosphatase: hisN (K0V07_12905).
(9) L-Histidinol => L-Histidinal. L-Histidinol + NAD+ <=> L-Histidinal + NADH + H+ (R03012, EC 1.1.1.23). Catalysed by histidinol dehydrogenase: hisD (K0V07_16240).
(10) L-Histidinal => L-Histidine. L-Histidinal + H2O + NAD+ <=> L-Histidine + NADH + H+ (R01163, EC 1.1.1.23). Catalysed by histidinol dehydrogenase: hisD.

This pathway is Histidine metabolism - Ruficoccus sp. ZRK36.
KEGG pathway rufi00340
Class: Metabolism > Amino acid metabolism
